2126346.6 (emmamglass/ProbioticsAndWomensHealth): Biosynthesis of type II polyketide products
Organism: Peterkaempfera bronchialis
9 reactions and 7 genes.
The model file names no subsystems; reactions are grouped by the subsystem or pathway that their identifiers have in BiGG, VMH, KEGG or MetaCyc, so a group may be only a fragment of its pathway.
Identifiers like sdv:BN159_2506 are KEGG genes, often of other species, which seem to stand in for this genome's matching genes.

- epsilon-Rhodomycin T + H2O <-> 15-Demethoxy-epsilon-rhodomycin + Methanol + H+ in the cytosol. epsilon-rhodomycin-T acylhydrolase, encoded by ag:AAA83422.
- (S)-DNPA + 2 H+ <-> 5-Deoxodihydrokalafungin in the cytosol. rxn04527, encoded by sdv:BN159_2506 or sco:SCO5075.
- O2 + FMNH2 + 5-Deoxodihydrokalafungin -> Dihydrokalafungin + H2O + FMN + 2 H+ in the cytosol. R09314 (EC 1.14.14.-), encoded by sco:SCO5080.
- Aklanonic acid + S-Adenosyl-L-methionine <-> Aklanonic acid methyl ester + S-Adenosyl-homocysteine in the cytosol. S-Adenosyl-L-Methionine:Aklanonic-Acid O-Methyltransferase (EC 2.1.1.-, 2.1.1.288), encoded by ag:CAA12014.
- Nogalonic acid + S-Adenosyl-L-methionine <-> NAME + S-Adenosyl-homocysteine in the cytosol. S-Adenosyl-L-Methionine:Nogalonic-Acid O-Methyltransferase (EC 2.1.1.-), encoded by ag:CAA12014.
- (1R,2R,4S)-2-ethyl-2,7-dihydroxy-1-(methoxycarbonyl)-6,11-dioxo-4-{[2,3,6-trideoxy-4-O-{2,6-dideoxy-4-O-[(2S,5S,6S)-5-hydroxy-6-methyltetrahydro-2H-pyran-2-yl]-alpha-L-lyxo-hexopyranosyl}-3-(dimethylammonio)-alpha-L-lyxo-hexopyranosyl]oxy}-1,2,3,4,6,11-hexahydrotetracen-5-olate + O2 -> (1R,2R,4S)-2-ethyl-2,7-dihydroxy-1-(methoxycarbonyl)-6,11-dioxo-4-{[2,3,6-trideoxy-4-O-{2,6-dideoxy-4-O-[(2R,6S)-6-methyl-5-oxotetrahydro-2H-pyran-2-yl]-alpha-L-lyxo-hexopyranosyl}-3-(dimethylammonio)-alpha-L-lyxo-hexopyranosyl]oxy}-1,2,3,4,6,11-hexahydrotetracen-5-olate + H2O2 in the cytosol. aclacinomycin N:oxygen oxidoreductase (EC 1.1.3.-, 1.1.3.45), encoded by ag:ABI15166.
- O2 + (1R,2R,4S)-2-ethyl-2,7-dihydroxy-1-(methoxycarbonyl)-6,11-dioxo-4-{[2,3,6-trideoxy-4-O-{2,6-dideoxy-4-O-[(2R,6S)-6-methyl-5-oxotetrahydro-2H-pyran-2-yl]-alpha-L-lyxo-hexopyranosyl}-3-(dimethylammonio)-alpha-L-lyxo-hexopyranosyl]oxy}-1,2,3,4,6,11-hexahydrotetracen-5-olate -> (1R,2R,4S)-2-ethyl-2,7-dihydroxy-1-(methoxycarbonyl)-6,11-dioxo-4-{[2,3,6-trideoxy-4-O-{2,6-dideoxy-4-O-[(2R,6S)-6-methyl-5-oxo-5,6-dihydro-2H-pyran-2-yl]-alpha-L-lyxo-hexopyranosyl}-3-(dimethylazaniumyl)-alpha-L-lyxo-hexopyranosyl]oxy}-1,2,3,4,6,11-hexahydrotetracen-5-olate + H2O2 in the cytosol. aclacinomycin A:oxygen oxidoreductase (EC 1.3.3.-, 1.3.3.14), encoded by ag:ABI15166.
- Plicamycin -> 4'-keto-mithramycin + 2 H+ in the cytosol. R09354, encoded by ag:CAK50787.
- 22-[(1R,3S)-5,9,10-trihydroxy-1-methyl-1H,3H,4H-naphtho[2,3-c]pyran-3-yl]acetate + O2 + FMNH2 -> -[(1R,3S)-5,6,9,10-tetrahydroxy-1-methyl-1H,3H,4H-naphtho[2,3-c]pyran-3-yl]acetate + H2O + FMN in the cytosol. dihydrokalafungin-dihydroquinone,FMNH2:oxygen oxidoreductase (hydroxylating) (EC 1.14.14.-), encoded by sco:SCO5080.

Genes: ag:AAA83422, sdv:BN159_2506, sco:SCO5075, ag:CAA12014, ag:ABI15166, ag:CAK50787, sco:SCO5080